LPS core biosynthesis in Saccharicrinis fermentans DSM 9555 = JCM 21142

Class: Bacterial outer membrane biogenesis. Proteins placed by automatic annotation (unreviewed entries).

Member: lipid IVA 3-deoxy-D-manno-octulosonic acid transferase (EC 2.4.99.12). Genes: JCM21142_1678 (W7Y273)
  lipid IVA (E. coli) + CMP-3-deoxy-beta-D-manno-octulosonate = alpha-Kdo-(2->6)-lipid IVA (E. coli) + CMP + H(+) [RHEA:28066]
